Organism: Stutzerimonas stutzeri ATCC 17588 = LMG 11199. Proteins placed by automatic annotation (unreviewed entries).

Member: phosphogluconate dehydratase (EC 4.2.1.12). Genes: edd (PSTAB_3472, F8H0B5), edd (PSTAB_2342, F8H1E5)
  6-phospho-D-gluconate = 2-dehydro-3-deoxy-6-phospho-D-gluconate + H2O [RHEA:17277]

Pathway: Entner-Doudoroff pathway (carbohydrate metabolism) in Stutzerimonas stutzeri ATCC 17588 = LMG 11199.
